MapMan bin: RNA biosynthesis > DNA-dependent RNA polymerase (Pol) complexes > Pol I-V shared regulatory components > subunit 3
Species: Schrenkiella parvula
Database: MapMan bin assignment (PLAZA 5.0)
Identifier: 15.1.6.1
Parent bin: RNA biosynthesis > DNA-dependent RNA polymerase (Pol) complexes > Pol I-V shared regulatory components

Genes assigned to this bin (1):
- Sp3g28700
